(R)-pantothenate biosynthesis in Dothidotthia symphoricarpi CBS 119687

Class: Cofactor biosynthesis. Proteins placed by automatic annotation (unreviewed entries).

Sub-pathway: (R)-pantoate from 3-methyl-2-oxobutanoate
Step 1 of 2: 3-methyl-2-oxobutanoate hydroxymethyltransferase (EC 2.1.2.11). Genes: P153DRAFT_375134 (A0A6A6AGH8)
  (6R)-5,10-methylene-5,6,7,8-tetrahydrofolate + 3-methyl-2-oxobutanoate + H2O = 2-dehydropantoate + (6S)-5,6,7,8-tetrahydrofolate [RHEA:11824]

Sub-pathway: (R)-pantothenate from (R)-pantoate and beta-alanine
Step 1 of 1: pantoate--beta-alanine ligase (AMP-forming) (EC 6.3.2.1). Genes: P153DRAFT_357058 (A0A6A6AEQ1)
  (R)-pantoate + beta-alanine + ATP = (R)-pantothenate + AMP + diphosphate + H(+) [RHEA:10912]
